Organism: Cardamine hirsuta
Source: MapMan bin assignment (PLAZA 5.0)

Exocyst-associated SCD complex (5):
CARHR232460, CARHR039080, CARHR200190, CARHR157670, CARHR079320

Regulatory protein (6):
CARHR051380 CARHR002910 CARHR111570 CARHR129730 CARHR011400 CARHR031400

Regulatory protein (1):
CARHR160630

MapMan bin: Vesicle trafficking > exocytic trafficking > exocytosis regulation
Identifier: 22.5.2
Parent bin: Vesicle trafficking > exocytic trafficking
Child terms with annotated genes: Vesicle trafficking > exocytic trafficking > exocytosis regulation > Exocyst-associated SCD complex (5); Vesicle trafficking > exocytic trafficking > exocytosis regulation > regulatory protein (SCAMP) (6); Vesicle trafficking > exocytic trafficking > exocytosis regulation > regulatory protein (NERD1) (1)
